A KEGG organism pathway
Organism: Novosphingobium capsulatum (Prokaryotes > Bacteria > Alphaproteobacteria > Novosphingobium)
The steps and any description are KEGG's general ones. This genome's genes are matched to them by orthology.
Only part of this genome's gene assignments is listed here.

Reactions
- 3-Hydroxyanthranilate => Cinnavalininate. 2 3-Hydroxyanthranilate + 4 Oxygen <=> Cinnavalininate + 2 Superoxide + 2 Hydrogen peroxide + 2 H+ (R02670, EC 1.11.1.21, 1.11.1.6). Catalysed by catalase: U0041_09640; catalase-peroxidase: katG (U0041_04155), katG (U0041_12575), katG (U0041_19985).
- Indole-3-acetaldehyde => Indole-3-acetate. Indole-3-acetaldehyde + NAD+ + H2O <=> Indole-3-acetate + NADH + H+ (R02678, EC 1.2.1.3). Catalysed by aldehyde dehydrogenase (NAD+): U0041_07395.
- 2-Oxoadipate => Glutaryl-CoA. 2-Oxoadipate + CoA + NAD+ <=> Glutaryl-CoA + CO2 + NADH + H+ (R01933, EC 1.2.1.-). Catalysed by dihydrolipoyl dehydrogenase: lpdA (U0041_07250), lpdA (U0041_13050); 2-oxoglutarate dehydrogenase E2 component (dihydrolipoamide succinyltransferase): odhB (U0041_07255).
- 5-Hydroxyindoleacetaldehyde => 5-Hydroxyindoleacetate. 5-Hydroxyindoleacetaldehyde + NAD+ + H2O <=> 5-Hydroxyindoleacetate + H+ + NADH (R04903, EC 1.2.1.3). Catalysed by aldehyde dehydrogenase (NAD+): U0041_07395.

Name of this pathway: Tryptophan metabolism - Novosphingobium capsulatum
KEGG pathway ncp00380
Class: Metabolism > Amino acid metabolism
